# Sulfur metabolism - Acetobacter tropicalis
KEGG pathway ato00920
Organism: Acetobacter tropicalis (Prokaryotes > Bacteria > Alphaproteobacteria > Acetobacter)
Genes are placed on KEGG's reference pathway by orthology. The organism may not use every step.
Class: Metabolism > Energy metabolism

Assimilatory sulfate reduction, sulfate => H2S (module M00176, partly present)
(1) Sulfate <=> Adenylyl sulfate. ATP + Sulfate <=> Diphosphate + Adenylyl sulfate (R00529, EC 2.7.7.4). Catalysed by bifunctional enzyme CysN/CysC: cysC (CIW82_12700); sulfate adenylyltransferase subunit 2: CIW82_12695.
(2) Adenylyl sulfate => 3'-Phosphoadenylyl sulfate. ATP + Adenylyl sulfate <=> ADP + 3'-Phosphoadenylyl sulfate (R00509, EC 2.7.1.25). Catalysed by bifunctional enzyme CysN/CysC: cysC.
(3) 3'-Phosphoadenylyl sulfate => Sulfite. Thioredoxin + 3'-Phosphoadenylyl sulfate <=> Thioredoxin disulfide + Sulfite + Adenosine 3',5'-bisphosphate (R02021, EC 1.8.4.8). Catalysed by phosphoadenosine phosphosulfate reductase: CIW82_12690.
(4) Sulfite <=> Hydrogen sulfide. Hydrogen sulfide + 3 NADP+ + 3 H2O <=> Sulfite + 3 NADPH + 3 H+ (R00858, EC 1.8.1.2). Catalysed by sulfite reductase (NADPH) hemoprotein beta-component: CIW82_12725.

Further reactions
* 3-(Methylthio)propanoyl-CoA => 3-(Methylthio)acryloyl-CoA. 3-(Methylthio)propanoyl-CoA + Acceptor <=> 3-(Methylthio)acryloyl-CoA + Reduced acceptor (R11130, EC 1.3.99.41). Catalysed by 3-(methylsulfanyl)propanoyl-CoA dehydrogenase: CIW82_00230.
* L-Serine => O-Acetyl-L-serine. L-Serine + Acetyl-CoA <=> O-Acetyl-L-serine + CoA (R00586, EC 2.3.1.30). Catalysed by serine O-acetyltransferase: cysE (CIW82_09985).
* 3'-Phosphoadenylyl sulfate => Adenylyl sulfate. 3'-Phosphoadenylyl sulfate + H2O <=> Adenylyl sulfate + Orthophosphate (R00508, EC 3.1.3.7). Catalysed by 3'(2'), 5'-bisphosphate nucleotidase: CIW82_16675.
* O-Succinyl-L-homoserine + Hydrogen sulfide => Succinate + L-Homocysteine. O-Succinyl-L-homoserine + Hydrogen sulfide <=> L-Homocysteine + Succinate (R01288, EC 2.5.1.-). Catalysed by O-succinylhomoserine sulfhydrylase: metZ (CIW82_09890).
* Hydrogen sulfide => Polysulfide. n Hydrogen sulfide + n Quinone <=> Polysulfide + n Hydroquinone (R10152, EC 1.8.5.4). Catalysed by sulfide:quinone oxidoreductase: CIW82_09815.
* Thiosulfate => Sulfite. Thiosulfate + Cyanide ion <=> Sulfite + Thiocyanate (R01931, EC 2.8.1.1). Catalysed by thiosulfate/3-mercaptopyruvate sulfurtransferase: CIW82_02220, CIW82_12865.
* L-Homoserine => O-Succinyl-L-homoserine. Succinyl-CoA + L-Homoserine <=> CoA + O-Succinyl-L-homoserine (R01777, EC 2.3.1.46). Catalysed by homoserine O-acetyltransferase/O-succinyltransferase: CIW82_17205.
* Alkanesulfonate => Sulfite. Alkanesulfonate + Reduced FMN + Oxygen <=> Aldehyde + FMN + Sulfite + H2O (R07210, EC 1.14.14.5). Catalysed by alkanesulfonate monooxygenase: ssuD (CIW82_14895).
* Methanesulfonic acid => Sulfite. Methanesulfonic acid + Reduced FMN + Oxygen <=> FMN + Sulfite + H2O + Formaldehyde (R10206, EC 1.14.14.34, 1.14.14.5). Catalysed by alkanesulfonate monooxygenase: ssuD.

Other genes on the map
* CIW82_02640: sulfate transporter subunit [K23163]
* cysT (CIW82_12705): sulfate ABC transporter permease subunit CysT [K02046]
* CIW82_12710: sulfate ABC transporter permease [K02047]
* CIW82_12715: sulfate ABC transporter ATP-binding protein [K02045; EC 7.3.2.3]
* CIW82_11465: nitrate ABC transporter substrate-binding protein [K15553]
* CIW82_14960: aliphatic sulfonates ABC transporter substrate-binding protein [K15553]
* CIW82_11470: ABC transporter permease [K15554]
* CIW82_14975: ABC transporter permease [K15554]
* CIW82_11475: ABC transporter [K15555; EC 7.6.2.14]
* CIW82_14970: sulfonate ABC transporter ATP-binding protein [K15555; EC 7.6.2.14]
* cysK (CIW82_10550): cysteine synthase
* CIW82_17760: cysteine synthase

Modules complete in this genome
* Cysteine biosynthesis, serine => cysteine (M00021)
